Selenocompound metabolism in unclassified Ruminococcaceae (metagenomic species pangenome msp_0891)
Subsystem of Gut microbiome atlas model msp_0891, a genome-scale metabolic model of unclassified Ruminococcaceae (metagenomic species pangenome msp_0891). It holds 4 reactions.
The model file names no subsystems; reactions are grouped by the subsystem or pathway that their identifiers have in BiGG, VMH, KEGG or MetaCyc, so a group may be only a fragment of its pathway.

- H2O + Selenomethionine <=> NH3 + 2-Oxobutyrate + Methaneselenol in the cytosol. Selenomethionine methanethiol-lyase (deaminating) (EC 4.4.1.11), no gene assigned.
- Selenocysteine + O-Succinylhomoserine <=> Succinate + H+ + Selenocystathionine in the cytosol. O-Succinyl-L-homoserine succinate-lyase (adding cysteine) (EC 2.5.1.48), no gene assigned.
- H2O + Selenocystathionine => NH3 + Pyruvate + Selenohomocysteine in the cytosol. Selenocystathionine L-homocysteine-lyase (deaminating) (EC 4.4.1.8), no gene assigned.
- Selenocysteine + O-Phosphorylhomoserine <=> Phosphate + H+ + Selenocystathionine in the cytosol. O-Phosphorylhomoserine succinate-lyase (adding cysteine) (EC 2.5.1.48), no gene assigned.